Spermidine biosynthesis in Thermococcus peptonophilus

Class: Amine and polyamine biosynthesis. Proteins placed by automatic annotation (unreviewed entries).

Sub-pathway: spermidine from putrescine
Step 1 of 1: spermidine synthase (EC 2.5.1.16). Genes: speE (A0127_03405, A0A142CU31)
  S-adenosyl 3-(methylsulfanyl)propylamine + putrescine = S-methyl-5'-thioadenosine + spermidine + H(+) [RHEA:12721]
